One subsystem of EMBL GEMs Glaciecola pallidula DSM 14239 ACAM 615, a genome-scale metabolic model of Glaciecola pallidula DSM 14239 ACAM 615: 56 reactions and 34 genes.
The model file names no subsystems; reactions are grouped by the subsystem or pathway that their identifiers have in BiGG, VMH, KEGG or MetaCyc, so a group may be only a fragment of its pathway.

- Butanoyl-CoA + FAD ⇌ Crotonoyl-CoA + FADH2 in the cytosol. Acyl-CoA dehydrogenase (butanoyl-CoA) (EC 1.3.99.3), encoded by WP_006010187.1 or WP_006011576.1 or WP_006012137.1 or WP_006012301.1 or WP_006013057.1.
- (S)-3-Hydroxybutanoyl-CoA ⇌ Crotonoyl-CoA + H2O in the cytosol. 3-hydroxyacyl-CoA dehydratase (3-hydroxybutanoyl-CoA) (EC 4.2.1.55), encoded by WP_006009479.1 or WP_006009816.1 or WP_006010626.1 or WP_006012298.1 or WP_026843858.1.
- FAD + Hexanoyl-CoA (n-C6:0CoA) ⇌ FADH2 + Trans-Hex-2-enoyl-CoA in the cytosol. Acyl-CoA dehydrogenase (hexanoyl-CoA) (EC 1.3.99.3), encoded by WP_006010187.1 or WP_006011576.1 or WP_006012137.1 or WP_006012301.1 or WP_006013057.1.
- (S)-3-Hydroxyhexanoyl-CoA ⇌ H2O + Trans-Hex-2-enoyl-CoA in the cytosol. 3-hydroxyacyl-CoA dehydratase (3-hydroxyhexanoyl-CoA) (EC 4.2.1.74), encoded by WP_006009479.1 or WP_006009816.1 or WP_006010477.1 or WP_006010626.1 or WP_026843858.1.
- FAD + Octanoyl-CoA (n-C8:0CoA) ⇌ FADH2 + Trans-Oct-2-enoyl-CoA in the cytosol. Acyl-CoA dehydrogenase (octanoyl-CoA) (EC 1.3.99.3), encoded by WP_006010187.1 or WP_006011576.1 or WP_006012137.1 or WP_006012301.1 or WP_006013057.1.
- (S)-3-Hydroxyoctanoyl-CoA ⇌ H2O + Trans-Oct-2-enoyl-CoA in the cytosol. 3-hydroxyacyl-CoA dehydratase (3-hydroxyoctanoyl-CoA) (EC 4.2.1.74), encoded by WP_006009479.1 or WP_006009816.1 or WP_006010477.1 or WP_006010626.1 or WP_026843858.1.
- Dodecanoyl-CoA (n-C12:0CoA) + FAD → Trans-Dodec-2-enoyl-CoA + FADH2 in the cytosol. Acyl-CoA dehydrogenase (dodecanoyl-CoA) (EC 1.3.99.3), encoded by WP_006010187.1 or WP_006011576.1 or WP_006012137.1 or WP_006012301.1 or WP_006013057.1.
- (S)-3-Hydroxydodecanoyl-CoA ⇌ Trans-Dodec-2-enoyl-CoA + H2O in the cytosol. 3-hydroxyacyl-CoA dehydratase (3-hydroxydodecanoyl-CoA) (EC 4.2.1.74), encoded by WP_006009479.1 or WP_006009816.1 or WP_006010626.1 or WP_026843858.1.
- FAD + Tetradecanoyl-CoA (n-C14:0CoA) ⇌ FADH2 + Trans-Tetradec-2-enoyl-CoA in the cytosol. Acyl-CoA dehydrogenase (tetradecanoyl-CoA) (EC 1.3.99.3), encoded by WP_006010187.1 or WP_006011576.1 or WP_006012137.1 or WP_006012301.1 or WP_006013057.1.
- Tetradecenoyl-CoA (n-C14:1CoA) ⇌ Trans-Tetradec-2-enoyl-CoA in the cytosol. 3-cis-2-trans-enoyl-CoA isomerase (EC 5.3.3.8), encoded by WP_006009479.1 or WP_006009816.1 or WP_006010719.1 or WP_026843858.1.
- (S)-3-Hydroxytetradecanoyl-CoA ⇌ H2O + Trans-Tetradec-2-enoyl-CoA in the cytosol. 3-hydroxyacyl-CoA dehydratase (3-hydroxytetradecanoyl-CoA) (EC 4.2.1.74), encoded by WP_006009479.1 or WP_006009816.1 or WP_006010477.1 or WP_006010626.1 or WP_026843858.1.
- FAD + Stearoyl-CoA (n-C18:0CoA) ⇌ FADH2 + Trans-Octadec-2-enoyl-CoA in the cytosol. Acyl-CoA dehydrogenase (octadecanoyl-CoA), encoded by WP_006010187.1 or WP_006011576.1 or WP_006012137.1 or WP_006012301.1.
- Octadecenoyl-CoA (n-C18:1CoA) ⇌ Trans-Octadec-2-enoyl-CoA in the cytosol. 3-cis-2-trans-enoyl-CoA isomerase (EC 5.3.3.8), encoded by WP_006009479.1 or WP_006009816.1 or WP_006010719.1 or WP_026843858.1.
- (S)-3-Hydroxyoctadecanoyl-CoA ⇌ H2O + Trans-Octadec-2-enoyl-CoA in the cytosol. 3-hydroxyacyl-CoA dehydratase (3-hydroxyoctadecanoyl-CoA) (EC 4.2.1.134), encoded by WP_006009479.1 or WP_006009816.1 or WP_006010626.1 or WP_026843858.1.
- Hexadecenoyl-CoA (n-C16:1CoA) ⇌ Trans-Hexadec-2-enoyl-CoA in the cytosol. 3-cis-2-trans-enoyl-CoA isomerase (EC 5.3.3.8), encoded by WP_006009479.1 or WP_006009816.1 or WP_006010719.1 or WP_026843858.1.
- FAD + Palmitoyl-CoA (n-C16:0CoA) ⇌ FADH2 + Trans-Hexadec-2-enoyl-CoA in the cytosol. Acyl-CoA dehydrogenase (hexadecanoyl-CoA) (EC 1.3.99.3), encoded by WP_006010187.1 or WP_006011576.1 or WP_006012137.1 or WP_006012301.1 or WP_006013057.1.
- (S)-3-Hydroxyhexadecanoyl-CoA ⇌ H2O + Trans-Hexadec-2-enoyl-CoA in the cytosol. 3-hydroxyacyl-CoA dehydratase (3-hydroxyhexadecanoyl-CoA) (EC 4.2.1.74), encoded by WP_006009479.1 or WP_006009816.1 or WP_006010477.1 or WP_006010626.1 or WP_026843858.1.
- 2 Acetyl-CoA ⇌ Acetoacetyl-CoA + CoA in the cytosol. Acetyl-CoA C-acetyltransferase (EC 2.3.1.9), encoded by WP_006009817.1 or WP_006010627.1 or WP_006011524.1 or WP_006015717.1.
- Acetoacetyl-CoA + H+ + NADH ⇌ (S)-3-Hydroxybutanoyl-CoA + NAD+ in the cytosol. 3-hydroxyacyl-CoA dehydrogenase (acetoacetyl-CoA) (EC 1.1.1.35), encoded by WP_006009816.1 or WP_006010626.1.
- (S)-3-Hydroxybutanoyl-CoA + NAD+ → Acetoacetyl-CoA + H+ + NADH in the cytosol. 3-hydroxyacyl-CoA dehydrogenase (acetoacetyl-CoA) (EC 1.1.1.35), encoded by WP_006009816.1 or WP_006010320.1 or WP_006010626.1 or WP_006010719.1 or WP_006012298.1.
- Acetoacetyl-CoA + CoA → 2 Acetyl-CoA in the cytosol. 3-ketoacyl-CoA thiolase (EC 2.3.1.9), encoded by WP_006009817.1 or WP_006010627.1 or WP_006012606.1.
- Acetyl-CoA + Butanoyl-CoA ⇌ 3-Oxohexanoyl-CoA + CoA in the cytosol. Acetyl-CoA C-acyltransferase (butanoyl-CoA) (r) (EC 2.3.1.9), encoded by WP_006009817.1 or WP_006010627.1.
- 3-Oxohexanoyl-CoA + H+ + NADH ⇌ (S)-3-Hydroxyhexanoyl-CoA + NAD+ in the cytosol. 3-hydroxyacyl-CoA dehydrogenase (3-oxohexanoyl-CoA) (EC 1.1.1.35), encoded by WP_006009816.1 or WP_006010626.1.
- (S)-3-Hydroxyhexanoyl-CoA + NAD+ → 3-Oxohexanoyl-CoA + H+ + NADH in the cytosol. 3-hydroxyacyl-CoA dehydrogenase (3-oxohexanoyl-CoA) (EC 1.1.1.35), encoded by WP_006009816.1 or WP_006010320.1 or WP_006010626.1 or WP_006010719.1.
- Acetyl-CoA + Hexanoyl-CoA (n-C6:0CoA) ⇌ 3-Oxooctanoyl-CoA + CoA in the cytosol. Acetyl-CoA C-acyltransferase (hexanoyl-CoA) (r) (EC 2.3.1.9), encoded by WP_006009817.1 or WP_006010627.1.
- 3-Oxooctanoyl-CoA + H+ + NADH ⇌ (S)-3-Hydroxyoctanoyl-CoA + NAD+ in the cytosol. 3-hydroxyacyl-CoA dehydrogenase (3-oxooctanoyl-CoA) (EC 1.1.1.35), encoded by WP_006009816.1 or WP_006010626.1.
- (S)-3-Hydroxyoctanoyl-CoA + NAD+ → 3-Oxooctanoyl-CoA + H+ + NADH in the cytosol. 3-hydroxyacyl-CoA dehydrogenase (3-oxooctanoyl-CoA) (EC 1.1.1.35), encoded by WP_006009816.1 or WP_006010320.1 or WP_006010626.1 or WP_006010719.1.
- Acetyl-CoA + Octanoyl-CoA (n-C8:0CoA) ⇌ 3-Oxodecanoyl-CoA + CoA in the cytosol. Acetyl-CoA C-acyltransferase (octanoyl-CoA) (r) (EC 2.3.1.9), encoded by WP_006009817.1 or WP_006010627.1.
- 3-Oxodecanoyl-CoA + H+ + NADH ⇌ (S)-3-Hydroxydecanoyl-CoA + NAD+ in the cytosol. 3-hydroxyacyl-CoA dehydrogenase (3-oxodecanoyl-CoA) (EC 1.1.1.35), encoded by WP_006009816.1 or WP_006010626.1.
- (S)-3-Hydroxydecanoyl-CoA ⇌ Trans-Dec-2-enoyl-CoA + H2O in the cytosol. 3-hydroxyacyl-CoA dehydratase (3-hydroxydecanoyl-CoA) (EC 4.2.1.74), encoded by WP_006009479.1 or WP_006009816.1 or WP_006010477.1 or WP_006010626.1 or WP_026843858.1.
- Decanoyl-CoA (n-C10:0CoA) + FAD ⇌ Trans-Dec-2-enoyl-CoA + FADH2 in the cytosol. Acyl-CoA dehydrogenase (decanoyl-CoA) (EC 1.3.99.3), encoded by WP_006010187.1 or WP_006011576.1 or WP_006012137.1 or WP_006012301.1 or WP_006013057.1.
- (S)-3-Hydroxydecanoyl-CoA + NAD+ → 3-Oxodecanoyl-CoA + H+ + NADH in the cytosol. 3-hydroxyacyl-CoA dehydrogenase (3-oxodecanoyl-CoA) (EC 1.1.1.35), encoded by WP_006009816.1 or WP_006010320.1 or WP_006010626.1 or WP_006010719.1.
- Acetyl-CoA + Dodecanoyl-CoA (n-C12:0CoA) ⇌ 3-Oxotetradecanoyl-CoA + CoA in the cytosol. Acetyl-CoA C-acyltransferase (dodecanoyl-CoA) (r) (EC 2.3.1.9), encoded by WP_006009817.1 or WP_006010627.1.
- 3-Oxotetradecanoyl-CoA + H+ + NADH ⇌ (S)-3-Hydroxytetradecanoyl-CoA + NAD+ in the cytosol. 3-hydroxyacyl-CoA dehydrogenase (3-oxotetradecanoyl-CoA) (EC 1.1.1.35), encoded by WP_006009816.1 or WP_006010626.1.
- (S)-3-Hydroxytetradecanoyl-CoA + NAD+ → 3-Oxotetradecanoyl-CoA + H+ + NADH in the cytosol. 3-hydroxyacyl-CoA dehydrogenase (3-oxotetradecanoyl-CoA) (EC 1.1.1.35), encoded by WP_006009816.1 or WP_006010320.1 or WP_006010626.1 or WP_006010719.1.
- Acetyl-CoA + Tetradecanoyl-CoA (n-C14:0CoA) ⇌ 3-Oxohexadecanoyl-CoA + CoA in the cytosol. Acetyl-CoA C-acyltransferase (tetradecanoyl-CoA) (r) (EC 2.3.1.9), encoded by WP_006009817.1 or WP_006010627.1.
- 3-Oxohexadecanoyl-CoA + H+ + NADH ⇌ (S)-3-Hydroxyhexadecanoyl-CoA + NAD+ in the cytosol. 3-hydroxyacyl-CoA dehydrogenase (3-oxohexadecanoyl-CoA) (EC 1.1.1.35), encoded by WP_006009816.1 or WP_006010626.1.
- (S)-3-Hydroxyhexadecanoyl-CoA + NAD+ → 3-Oxohexadecanoyl-CoA + H+ + NADH in the cytosol. 3-hydroxyacyl-CoA dehydrogenase (3-oxohexadecanoyl-CoA) (EC 1.1.1.35), encoded by WP_006009816.1 or WP_006010320.1 or WP_006010626.1 or WP_006010719.1.
- 3-Oxooctadecanoyl-CoA + CoA ⇌ Acetyl-CoA + Palmitoyl-CoA (n-C16:0CoA) in the cytosol. Acetyl-CoA acyltransferase (hexadecanoyl-CoA), (r), encoded by WP_006009817.1 or WP_006010627.1.
- Acetyl-CoA + ATP + Bicarbonate → ADP + H+ + Malonyl-CoA + Phosphate in the cytosol. Acetyl-CoA carboxylase (EC 6.4.1.2), encoded by WP_006009379.1 and WP_006009380.1 and WP_006012896.1 and WP_026843874.1.
- Acyl carrier protein + Malonyl-CoA ⇌ CoA + Malonyl-[acyl-carrier protein] in the cytosol. Malonyl-CoA-ACP transacylase (EC 2.3.1.86), encoded by WP_006011478.1 or (WP_006011478.1 and WP_006011481.1).
- Acetoacetyl-ACP + 20 H+ + 6 Malonyl-[acyl-carrier protein] + 14 NADPH → 6 Acyl carrier protein + 6 CO2 + 7 H2O + 14 NADP+ + Palmitoyl-ACP (n-C16:0ACP) in the cytosol. Fatty acid biosynthesis (n-C16:0), no gene assigned.
- Acyl carrier protein + Acetyl-CoA ⇌ Acetyl-ACP + CoA in the cytosol. Acetyl-CoA ACP transacylase (EC 2.3.1.86), encoded by WP_006014229.1 or WP_006015562.1 or WP_026843571.1 or (WP_006011481.1 and WP_026843571.1).
- Acetyl-ACP + H+ + Malonyl-[acyl-carrier protein] → Acyl carrier protein + Acetoacetyl-ACP + CO2 in the cytosol. Beta-ketoacyl-ACP synthase (EC 2.3.1.86), encoded by WP_006011483.1 or WP_006014229.1 or WP_006015562.1.
- Glycerol 3-phosphate + 0.14 Cis-hexadec-9-enoyl-[acyl-carrier protein] (n-C16:1) + 0.04 Myristoyl-ACP (n-C14:0ACP) + Cis-octadec-11-enoyl-[acyl-carrier protein] (n-C18:1) + 0.72 Palmitoyl-ACP (n-C16:0ACP) + 0.1 Cis-tetradec-7-enoyl-[acyl-carrier protein] (n-C14:1) → 2 Acyl carrier protein + 0.02 Phosphatidate (E.coli) in the cytosol. Phosphatidic acid synthase (Ecoli), encoded by WP_006009228.1 and WP_026843813.1.
- CTP + H+ + 0.02 Phosphatidate (E.coli) ⇌ Diphosphate + 0.02 CDPdiacylglycerol (E coli) in the cytosol. CDP-Diacylglycerol synthetase (Ecoli), encoded by WP_006012883.1.
- Glycerol 3-phosphate + 0.02 CDPdiacylglycerol (E coli) ⇌ CMP + H+ + 0.02 Phosphatidylglycerophosphate (Ecoli) in the cytosol. Phosphatidylglycerol synthase (Ecoli), encoded by WP_006012019.1.
- H2O + 0.02 Phosphatidylglycerophosphate (Ecoli) → Phosphate + 0.02 Phosphatidylglycerol (Ecoli) in the cytosol. Phosphatidylglycerol phosphate phosphatase (Ecoli) (EC 3.1.3.27), encoded by WP_006011226.1.
- Acetyl-CoA + H+ + Malonyl-[acyl-carrier protein] → Acetoacetyl-ACP + CO2 + CoA in the cytosol. Beta-ketoacyl-ACP synthase (2) (EC 2.3.1.180), encoded by WP_006015562.1 or WP_026843571.1.
- Dodecanoyl-ACP (n-C12:0ACP) + 2 H+ + Malonyl-[acyl-carrier protein] + NADPH → (R)-3-Hydroxytetradecanoyl-[acyl-carrier protein] + Acyl carrier protein + CO2 + NADP+ in the cytosol. 3-hydroxy-myristoyl-ACP synthesis, encoded by (WP_006011479.1 and WP_006011483.1) or (WP_006011479.1 and WP_006014229.1).
- H+ + Malonyl-[acyl-carrier protein] → Acetyl-ACP + CO2 in the cytosol. Malonyl-ACP decarboxylase (EC 4.1.1.87), encoded by WP_006014229.1 or WP_006015562.1.
- 3-Oxododecanoyl-CoA + CoA → Acetyl-CoA + Decanoyl-CoA (n-C10:0CoA) in the cytosol. Acetyl-CoA C-acyltransferase (decanoyl-CoA) (r) (EC 2.3.1.9), encoded by WP_006009817.1 or WP_006010627.1.
- 3-Oxododecanoyl-CoA + H+ + NADH ⇌ (S)-3-Hydroxydodecanoyl-CoA + NAD+ in the cytosol. 3-hydroxyacyl-CoA dehydrogenase (3-oxododecanoyl-CoA) (EC 1.1.1.35), encoded by WP_006009816.1 or WP_006010626.1.
- (S)-3-Hydroxydodecanoyl-CoA + NAD+ → 3-Oxododecanoyl-CoA + H+ + NADH in the cytosol. 3-hydroxyacyl-CoA dehydrogenase (3-oxododecanoyl-CoA) (EC 1.1.1.35), encoded by WP_006009816.1 or WP_006010320.1 or WP_006010626.1 or WP_006010719.1.
- 3-Oxooctadecanoyl-CoA + H+ + NADH ⇌ (S)-3-Hydroxyoctadecanoyl-CoA + NAD+ in the cytosol. 3-hydroxyacyl-CoA dehydrogenase (3-oxooctadecanoyl-CoA), peroxisomal (EC 1.1.1.35), encoded by WP_006009816.1 or WP_006010626.1.
- (S)-3-Hydroxyoctadecanoyl-CoA + NAD+ → 3-Oxooctadecanoyl-CoA + H+ + NADH in the cytosol. 3-hydroxyacyl-CoA dehydrogenase (3-oxooctadecanoyl-CoA) (EC 1.1.1.35), encoded by WP_006009816.1 or WP_006010626.1 or WP_006010719.1.

Subsystem: Membrane Lipid Metabolism